# Phosphotransferase system (PTS) - Skermanella rosea
KEGG pathway sroe02060
Organism: Skermanella rosea (Prokaryotes > Bacteria > Alphaproteobacteria > Skermanella)
The steps and any description are KEGG's general ones. This genome's genes are matched to them by orthology.
Class: Environmental Information Processing > Membrane transport

Interactions and regulation (reference wiring, genes placed by orthology):
Key: -> activation, -| inhibition, => induced expression, =| repressed expression, --- binding, -+- dissociation, ..> indirect effect, -/- lost interaction, ... state change.
ptsP -> JL101_014340 [ptsH] (phosphorylation)
JL101_014340 [ptsH] -> JL101_014335 [manXa] (phosphorylation)
JL101_014335 [manXa] is linked to D-Mannose 6-phosphate (relation type not given)
ptsP -> ptsP/JL101_014340 [ptsH] (phosphorylation)
ptsP/JL101_014340 [ptsH] -> JL101_015785 [fruA] (phosphorylation)
D-Mannose is linked to JL101_014335 [manXa] (relation type not given)
pfkB is linked to beta-D-Fructose 1,6-bisphosphate (relation type not given)
Nitrogen is linked to ptsN/JL101_026315 [ptsN] (relation type not given)

Genes:
pfkB (JL101_015780): 1-phosphofructokinase [K00882; EC 2.7.1.56]
JL101_015785: PTS fructose-like transporter subunit IIB [K02770; EC 2.7.1.202]
JL101_014340: HPr family phosphocarrier protein [K02784]
JL101_014335: PTS sugar transporter subunit IIA [K02793; EC 2.7.1.191]
ptsN (JL101_005100): PTS IIA-like nitrogen regulatory protein PtsN [K02806; EC 2.7.1.-]
JL101_026315: PTS sugar transporter subunit IIA [K02806; EC 2.7.1.-]
ptsP (JL101_014345): phosphoenolpyruvate--protein phosphotransferase [K08483; EC 2.7.3.9]
ptsP (JL101_020575): phosphoenolpyruvate--protein phosphotransferase [K08484; EC 2.7.3.9]
ptsP (JL101_015775): phosphoenolpyruvate--protein phosphotransferase [K23993; EC 2.7.3.9, 2.7.1.202]
